Sulfur metabolism - Pectobacterium parvum
KEGG pathway ppav00920
Organism: Pectobacterium parvum (Prokaryotes > Bacteria > Enterobacteria > Pectobacterium)
The steps and any description are KEGG's general ones. This genome's genes are matched to them by orthology.
Class: Metabolism > Energy metabolism

## Assimilatory sulfate reduction, sulfate => H2S (module M00176, complete in this genome)
1) Sulfate <=> Adenylyl sulfate. ATP + Sulfate <=> Diphosphate + Adenylyl sulfate (R00529, EC 2.7.7.4). Catalysed by sulfate adenylyltransferase subunit 1: cysN (LOZ86_05585); sulfate adenylyltransferase subunit 2: cysD (LOZ86_05580).
2) Adenylyl sulfate => 3'-Phosphoadenylyl sulfate. ATP + Adenylyl sulfate <=> ADP + 3'-Phosphoadenylyl sulfate (R00509, EC 2.7.1.25). Catalysed by adenylylsulfate kinase: cysC (LOZ86_05590).
3) 3'-Phosphoadenylyl sulfate => Sulfite. Thioredoxin + 3'-Phosphoadenylyl sulfate <=> Thioredoxin disulfide + Sulfite + Adenosine 3',5'-bisphosphate (R02021, EC 1.8.4.8). Catalysed by phosphoadenosine phosphosulfate reductase: LOZ86_05565.
4) Sulfite <=> Hydrogen sulfide. Hydrogen sulfide + 3 NADP+ + 3 H2O <=> Sulfite + 3 NADPH + 3 H+ (R00858, EC 1.8.1.2). Catalysed by sulfite reductase (NADPH) flavoprotein alpha-component: cysJ (LOZ86_05555); sulfite reductase (NADPH) hemoprotein beta-component: cysI (LOZ86_05560).

## Cysteine biosynthesis, serine => cysteine (module M00021, complete in this genome)
1) L-Serine => O-Acetyl-L-serine. L-Serine + Acetyl-CoA <=> O-Acetyl-L-serine + CoA (R00586, EC 2.3.1.30). Catalysed by serine O-acetyltransferase: cysE (LOZ86_01710).
2) O-Acetyl-L-serine + Hydrogen sulfide => L-Cysteine. O-Acetyl-L-serine + Hydrogen sulfide <=> L-Cysteine + Acetate (R00897, EC 2.5.1.47). Catalysed by cysteine synthase: cysK (LOZ86_05285), LOZ86_15560, LOZ86_20120.

## Further reactions
  3'-Phosphoadenylyl sulfate => Adenylyl sulfate. 3'-Phosphoadenylyl sulfate + H2O <=> Adenylyl sulfate + Orthophosphate (R00508, EC 3.1.3.7). Catalysed by 3'(2'), 5'-bisphosphate nucleotidase: cysQ (LOZ86_04765).
  O-Succinyl-L-homoserine + Hydrogen sulfide => Succinate + L-Homocysteine. O-Succinyl-L-homoserine + Hydrogen sulfide <=> L-Homocysteine + Succinate (R01288, EC 2.5.1.48). Catalysed by cystathionine gamma-synthase: metB (LOZ86_20860).
  L-Homocysteine => Hydrogen sulfide. L-Homocysteine + H2O <=> Hydrogen sulfide + Ammonia + 2-Oxobutanoate (R01283, EC 4.4.1.2). Catalysed by cystathionine gamma-lyase / homocysteine desulfhydrase: LOZ86_14560.
  Thiosulfate => Sulfite. Thiosulfate + Cyanide ion <=> Sulfite + Thiocyanate (R01931, EC 2.8.1.1). Catalysed by thiosulfate/3-mercaptopyruvate sulfurtransferase: sseA (LOZ86_15120); thiosulfate sulfurtransferase: glpE (LOZ86_02685).
  L-Homoserine => O-Succinyl-L-homoserine. Succinyl-CoA + L-Homoserine <=> CoA + O-Succinyl-L-homoserine (R01777, EC 2.3.1.46). Catalysed by homoserine O-acetyltransferase/O-succinyltransferase: LOZ86_19795; homoserine O-succinyltransferase/O-acetyltransferase: metA (LOZ86_03475).
  Alkanesulfonate => Sulfite. Alkanesulfonate + Reduced FMN + Oxygen <=> Aldehyde + FMN + Sulfite + H2O (R07210, EC 1.14.14.5). Catalysed by alkanesulfonate monooxygenase: ssuD (LOZ86_00180).
  Methanesulfonic acid => Sulfite. Methanesulfonic acid + Reduced FMN + Oxygen <=> FMN + Sulfite + H2O + Formaldehyde (R10206, EC 1.14.14.34, 1.14.14.5). Catalysed by alkanesulfonate monooxygenase: ssuD.

## Other genes on the map
  LOZ86_05225: sulfate ABC transporter substrate-binding protein [K02048]
  LOZ86_05935: sulfate ABC transporter substrate-binding protein [K23163]
  cysT (LOZ86_05230): sulfate/thiosulfate ABC transporter permease CysT [K02046]
  cysT (LOZ86_05940): sulfate ABC transporter permease subunit CysT [K02046]
  cysW (LOZ86_05235): sulfate/thiosulfate ABC transporter permease CysW [K02047]
  cysW (LOZ86_05945): sulfate ABC transporter permease subunit CysW [K02047]
  LOZ86_05950: sulfate ABC transporter ATP-binding protein [K02045; EC 7.3.2.3]
  LOZ86_14065: ABC transporter substrate-binding protein [K15553]
  LOZ86_00185: sulfonate ABC transporter substrate-binding protein [K15553]
  LOZ86_14070: ABC transporter permease [K15554]
  ssuC (LOZ86_00175): aliphatic sulfonate ABC transporter permease SsuC [K15554]
  LOZ86_14075: ABC transporter ATP-binding protein [K15555; EC 7.6.2.14]
  ssuB (LOZ86_00170): aliphatic sulfonates ABC transporter ATP-binding protein [K15555; EC 7.6.2.14]

## Modules complete in this genome
  Cysteine biosynthesis, serine => cysteine (M00021)
  Assimilatory sulfate reduction, sulfate => H2S (M00176)
